Gut microbiome atlas model msp_1183: Pantothenate and CoA biosynthesis
Organism: unclassified Lachnoclostridium (metagenomic species pangenome msp_1183)
10 reactions.
The model file names no subsystems; reactions are grouped by the subsystem or pathway that their identifiers have in BiGG, VMH, KEGG or MetaCyc, so a group may be only a fragment of its pathway.

- 2 Pyruvate + H+ => CO2 + ALCTT in the cytosol. 2-Acetolactate pyruvate-lyase (carboxylating) (EC 2.2.1.6, 4.1.3.18), no gene assigned.
- NADPH + H+ + ALCTT => NADP + 2,3-Dihydroxy-isovalerate in the cytosol. 2,3-Dihydroxy-3-methylbutanoate:NADP+ oxidoreductase (isomerizing) (EC 1.1.1.86), no gene assigned.
- 2,3-Dihydroxy-isovalerate => H2O + 3-Methyl-2-oxobutanoate in the cytosol. 2,3-Dihydroxy-3-methylbutanoate hydro-lyase (EC 4.2.1.9), no gene assigned.
- NADPH + H+ + 2-Dehydropantoate => NADP + Pantoate in the cytosol. (R)-Pantoate:NADP+ 2-oxidoreductase (EC 1.1.1.169), no gene assigned.
- ATP + Pantetheine => ADP + Phosphopantetheine in the cytosol. ATP:pantothenate 4'-phosphotransferase (EC 2.7.1.33, 2.7.1.34), no gene assigned.
- ATP + Phosphopantetheine <=> PPi + Dephospho-CoA in the cytosol. ATP:pantetheine-4'-phosphate adenylyltransferase (EC 2.7.7.3), no gene assigned.
- ATP + Dephospho-CoA => ADP + CoA in the cytosol. ATP:dephospho-CoA 3'-phosphotransferase (EC 2.7.1.24), no gene assigned.
- ATP + N-Pantothenoylcysteine <=> ADP + (R)-4'-Phosphopantothenoyl-L-cysteine in the cytosol. ATP:pantothenate 4'-phosphotransferase (EC 2.7.1.33), no gene assigned.
- H+ + (R)-4'-Phosphopantothenoyl-L-cysteine => CO2 + Phosphopantetheine in the cytosol. N-[(R)-4'-Phosphopantothenoyl]-L-cysteine carboxy-lyase (EC 4.1.1.36), no gene assigned.
- ATP + PAN => ADP + 4-phosphopantothenate in the cytosol. ATP:pantothenate 4'-phosphotransferase (EC 2.7.1.33), no gene assigned.